Organism: Davidia involucrata
Source: MapMan bin assignment (PLAZA 5.0)

Genes assigned to this bin (1):
- Dinv35380

MapMan bin: RNA biosynthesis > organelle machinery > RNA polymerase activities > plastid-encoded RNA polymerase (PEP) complex > regulatory co-factor components > component TAC15
Identifier: 15.6.1.2.3.5
Parent bin: RNA biosynthesis > organelle machinery > RNA polymerase activities > plastid-encoded RNA polymerase (PEP) complex > regulatory co-factor components
